EMBL GEMs Jatrophihabitans endophyticus DSM 45627: Aromatic Compounds Degradation, B Ketoadipate pathway
Organism: Jatrophihabitans endophyticus DSM 45627
10 reactions and 10 genes.
The model file names no subsystems; reactions are grouped by the subsystem or pathway that their identifiers have in BiGG, VMH, KEGG or MetaCyc, so a group may be only a fragment of its pathway.

1. 4 hydroxybenzoate NADPHoxygen oxidoreductase  3 hydroxylating (4HBHYOX), EC 1.14.13.33
   4-Hydroxybenzoate + H+ + NADPH + O2 => H2O + NADP+ + 3,4-Dihydroxybenzoate  (cytosol)
   Genes: WP_073385408.1

2. Protocatechuate 3 4 dioxygenase (PCADYOX), EC 1.13.11.3
   O2 + 3,4-Dihydroxybenzoate => 2 H+ + Cis,cis-Butadiene-1,2,4-tricarboxylate  (cytosol)

3. MUCCY kt (MUCCY_kt), EC 5.5.1.2
   H+ + Cis,cis-Butadiene-1,2,4-tricarboxylate => 4-Carboxymuconolactone  (cytosol)
   Genes: WP_084180668.1

4. 4CMLCL kt (4CMLCL_kt), EC 4.1.1.44
   H+ + 4-Carboxymuconolactone => CO2 + 5-Oxo-4,5-dihydrofuran-2-acetate  (cytosol)
   Genes: WP_073391865.1

5. 3-oxoadipate enol-lactone hydrolase (OXOAEL), EC 3.1.1.24
   H2O + 5-Oxo-4,5-dihydrofuran-2-acetate => H+ + 3-Oxoadipate  (cytosol)
   Genes: WP_073386297.1 or WP_084181192.1

6. 3-oxoadipate CoA-transferase (3OADPCOAT), EC 2.8.3.6
   Succinyl-CoA + 3-Oxoadipate => 3-Oxoadipyl-CoA + Succinate  (cytosol)
   Genes: WP_073386384.1 and WP_073386386.1

7. Benzoate 1,2-dioxygenase (BZ12DOX), EC 1.14.12.10
   H+ + NADH + O2 + Benzoate => NAD+ + Cis-1,2-Dihydroxycyclohexa-3,5-diene-1-carboxylate  (cytosol)

8. 1,2-dihydrodihydroxybenzoate dehydrogenase (BZDIOLDH), EC 1.3.1.25
   NAD+ + Cis-1,2-Dihydroxycyclohexa-3,5-diene-1-carboxylate => CO2 + NADH + Catechol  (cytosol)
   Genes: WP_073391137.1 or WP_073391387.1

9. VanillinNAD oxidoreductase (VNDH), EC 1.2.1.67
   H2O + NAD+ + Vanillin => 2 H+ + NADH + Vanillate  (cytosol)
   Genes: WP_073384629.1

10. Vanillateoxygen oxidoreductase  demethylating (VNTDM), EC 1.14.13.82
   H+ + NADH + O2 + Vanillate => Formaldehyde + H2O + NAD+ + 3,4-Dihydroxybenzoate  (cytosol)

Genes: WP_073386384.1, WP_073386386.1, WP_073391865.1, WP_073385408.1, WP_073391137.1, WP_073391387.1, WP_084180668.1, WP_073386297.1, WP_084181192.1, WP_073384629.1